IMP biosynthesis via salvage pathway in Pleurotus ostreatus

Class: Purine metabolism. Proteins placed by automatic annotation (unreviewed entries).

Other members. Genes: AMD1 (PC9H_010623, A0A8H6ZRZ2)
